Organism: Populus trichocarpa
Source: MapMan bin assignment (PLAZA 5.0)

Iron (3):
- LOC18103839 (superoxide dismutase [Fe], chloroplastic)
- LOC7456676 (superoxide dismutase [Fe], chloroplastic)
- LOC7486361 (superoxide dismutase [Fe] 3, chloroplastic)

Manganese (2):
- LOC7455231 (superoxide dismutase [Mn], mitochondrial)
- LOC7477763 (superoxide dismutase [Mn], mitochondrial)

Copper/zinc (6):
- LOC7491174 (superoxide dismutase [Cu-Zn], chloroplastic)
- LOC7473899 (superoxide dismutase [Cu-Zn])
- LOC7491043 (superoxide dismutase [Cu-Zn] 2)
- LOC7474659 (superoxide dismutase [Cu-Zn] 2)
- LOC18098251 (superoxide dismutase [Cu-Zn], chloroplastic)
- LOC18098883 (superoxide dismutase [Cu-Zn] 2)

Copper chaperone (2):
LOC7465821, LOC18094427

MapMan bin: Redox homeostasis > enzymatic reactive oxygen scavenging > superoxide dismutase activities
Identifier: 10.2.1
Parent bin: Redox homeostasis > enzymatic reactive oxygen scavenging
Child terms with annotated genes: Redox homeostasis > enzymatic reactive oxygen scavenging > superoxide dismutase activities > iron superoxide dismutase (FSD) (3); Redox homeostasis > enzymatic reactive oxygen scavenging > superoxide dismutase activities > manganese superoxide dismutase (MSD) (2); Redox homeostasis > enzymatic reactive oxygen scavenging > superoxide dismutase activities > copper/zinc superoxide dismutase (CSD) (6); Redox homeostasis > enzymatic reactive oxygen scavenging > superoxide dismutase activities > copper chaperone (CCS) (2)
